A KEGG organism pathway
Organism: Leminorella grimontii (Prokaryotes > Bacteria > Enterobacteria > Leminorella)
Genes are placed on KEGG's reference pathway by orthology. The organism may not use every step.
Only part of this genome's gene assignments is listed here.

Interactions and regulation (reference wiring, genes placed by orthology):
- Orthophosphate is linked to phoR (relation type not given).
- phoR activates phoB by phosphorylation.
- Nitrate/Nitrite is linked to narX and narQ (relation type not given).
- narX activates narL by phosphorylation.
- narL represses expression of frdA, frdC and frdD.
- narL induces expression of narH, narI and fdnI.
- narQ activates narL by phosphorylation.
- Potassium cation is linked to envZ (relation type not given).
- envZ activates ompR by phosphorylation.
- creC activates creB by phosphorylation.
- D-Glucose is linked to rcsF (relation type not given).
- csrA induces expression of barA.
- barA activates uvrY by phosphorylation.
- baeS activates baeR by phosphorylation.
- baeR induces expression of mdtD and acrD.
- baeR represses expression of mdtC.
- L-Noradrenaline/L-Adrenaline activates qseC.
- Ubiquinone/Menaquinone/2-Demethylmenaquinone inhibits arcB.
- arcB activates arcA by phosphorylation.
- kdpE induces expression of kdpA, kdpB and kdpC.
- glnD activates glnB.
- glnB activates glnL.
- glnL activates glnG by phosphorylation.
- glnG induces expression of glnA.
- Nitrogen is linked to glnL (relation type not given).
- L-Noradrenaline/L-Adrenaline is linked to qseC (relation type not given).
- Citrate is linked to dpiB (relation type not given).
- dpiB activates dpiA by phosphorylation.
- dpiA induces expression of citC, citD, citF, citX and citG.
- (S)-Malate is linked to dcuS (relation type not given).
- dcuS activates V8L73_04110 [malR].

Genes:
- frdA (V8L73_16790): succinate dehydrogenase flavoprotein subunit [K00244; EC 1.3.5.1]
- frdA (V8L73_17660): succinate dehydrogenase flavoprotein subunit [K00244; EC 1.3.5.1]
- frdC (V8L73_16800): succinate dehydrogenase subunit C [K00246]
- frdC (V8L73_17670): succinate dehydrogenase subunit C [K00246]
- frdD (V8L73_16805): succinate dehydrogenase subunit D [K00247]
- frdD (V8L73_17675): succinate dehydrogenase subunit D [K00247]
- narH (V8L73_03435): nitrate reductase / nitrite oxidoreductase, beta subunit [K00371; EC 1.7.5.1, 1.7.99.-]
- narI (V8L73_03445): nitrate reductase gamma subunit [K00374; EC 1.7.5.1, 1.7.99.-]
- cydX (V8L73_11780): cytochrome bd-I ubiquinol oxidase subunit X [K00424; EC 7.1.1.7]
- cydA (V8L73_11790): cytochrome bd ubiquinol oxidase subunit I [K00425; EC 7.1.1.7]
- cydB (V8L73_11785): cytochrome bd ubiquinol oxidase subunit II [K00426; EC 7.1.1.7]
- V8L73_16860: acetyl-CoA C-acetyltransferase [K00626; EC 2.3.1.9]
- glnD (V8L73_03775): [protein-PII] uridylyltransferase [K00990; EC 2.7.7.59]
- atoD (V8L73_02900): acetate CoA/acetoacetate CoA-transferase alpha subunit [K01034; EC 2.8.3.8, 2.8.3.9]
- atoD (V8L73_16855): acetate CoA/acetoacetate CoA-transferase alpha subunit [K01034; EC 2.8.3.8, 2.8.3.9]
- atoD (V8L73_17560): acetate CoA/acetoacetate CoA-transferase alpha subunit [K01034; EC 2.8.3.8, 2.8.3.9]
- V8L73_02905: 3-oxoacid CoA-transferase subunit B [K01035; EC 2.8.3.8, 2.8.3.9]
- kdpA (V8L73_02660): potassium-transporting ATPase potassium-binding subunit [K01546]
- kdpB (V8L73_02655): potassium-transporting ATPase ATP-binding subunit [K01547; EC 7.2.2.6]
- kdpC (V8L73_02650): potassium-transporting ATPase KdpC subunit [K01548]
- citF (V8L73_04130): citrate lyase subunit alpha / citrate CoA-transferase [K01643; EC 2.8.3.10]
- citD (V8L73_04120): citrate lyase subunit gamma (acyl carrier protein) [K01646]
- citD (V8L73_15230): citrate lyase subunit gamma (acyl carrier protein) [K01646]
- wecB (V8L73_19005): UDP-N-acetylglucosamine 2-epimerase (non-hydrolysing) [K01791; EC 5.1.3.14]
- citC (V8L73_04135): [citrate (pro-3S)-lyase] ligase [K01910; EC 6.2.1.22]
- citC (V8L73_15235): [citrate (pro-3S)-lyase] ligase [K01910; EC 6.2.1.22]
- glnA (V8L73_00375): glutamine synthetase [K01915; EC 6.3.1.2]
- V8L73_08435: polysaccharide export protein [K01991]
- pstS (V8L73_19320): phosphate transport system substrate-binding protein [K02040]
- V8L73_17570: TIGR00366 family protein [K02106]
- dnaA (V8L73_00005): chromosomal replication initiator protein [K02313]
- flgM (V8L73_00650): negative regulator of flagellin synthesis FlgM [K02398]
- lafA (V8L73_00730): flagellin [K02406]
- motA (V8L73_00765): chemotaxis protein MotA [K02556]
- rpoN (V8L73_15325): RNA polymerase sigma-54 factor [K03092]
- csrA (V8L73_05895): carbon storage regulator [K03563]
- glnB (V8L73_04505): nitrogen regulatory protein P-II 1 [K04751]
- citX (V8L73_04140): holo-ACP synthase [K05964; EC 2.7.7.61]
- citX (V8L73_15215): holo-ACP synthase [K05964; EC 2.7.7.61]
- citG (V8L73_04145): triphosphoribosyl-dephospho-CoA synthase [K05966; EC 2.4.2.52]
- citG (V8L73_15210): triphosphoribosyl-dephospho-CoA synthase [K05966; EC 2.4.2.52]
- rcsF (V8L73_14345): RcsF protein [K06080]
- hybO (V8L73_17640): hydrogenase small subunit [K06282; EC 1.12.99.6]
- msrP (V8L73_00840): methionine sulfoxide reductase catalytic subunit [K07147; EC 1.8.-.-]
- phoR (V8L73_08990): two-component system, OmpR family, phosphate regulon sensor histidine kinase PhoR [K07636; EC 2.7.13.3]
- envZ (V8L73_01795): two-component system, OmpR family, osmolarity sensor histidine kinase EnvZ [K07638; EC 2.7.13.3]
- cpxA (V8L73_01300): two-component system, OmpR family, sensor histidine kinase CpxA [K07640; EC 2.7.13.3]
- creC (V8L73_03220): two-component system, OmpR family, sensor histidine kinase CreC [K07641; EC 2.7.13.3]
- baeS (V8L73_08935): two-component system, OmpR family, sensor histidine kinase BaeS [K07642; EC 2.7.13.3]
- qseC (V8L73_09725): two-component system, OmpR family, sensor histidine kinase QseC [K07645; EC 2.7.13.3]
- qseC (V8L73_09735): two-component system, OmpR family, sensor histidine kinase QseC [K07645; EC 2.7.13.3]
- arcB (V8L73_15140): two-component system, OmpR family, aerobic respiration control sensor histidine kinase ArcB [K07648; EC 2.7.13.3]
- phoB (V8L73_08985): two-component system, OmpR family, phosphate regulon response regulator PhoB [K07657]
- ompR (V8L73_01790): two-component system, OmpR family, phosphate regulon response regulator OmpR [K07659]
- creB (V8L73_03215): two-component system, OmpR family, catabolic regulation response regulator CreB [K07663]
- baeR (V8L73_08930): two-component system, OmpR family, response regulator BaeR [K07664]
- kdpE (V8L73_02640): two-component system, OmpR family, KDP operon response regulator KdpE [K07667]
- narX (V8L73_03420): two-component system, NarL family, nitrate/nitrite sensor histidine kinase NarX [K07673; EC 2.7.13.3]
- narQ (V8L73_05145): two-component system, NarL family, nitrate/nitrite sensor histidine kinase NarQ [K07674; EC 2.7.13.3]
- barA (V8L73_13055): two-component system, NarL family, sensor histidine kinase BarA [K07678; EC 2.7.13.3]
- narL (V8L73_03415): two-component system, NarL family, nitrate/nitrite response regulator NarL [K07684]
- narL (V8L73_05140): two-component system, NarL family, nitrate/nitrite response regulator NarP [K07685]
- uvrY (V8L73_08155): two-component system, NarL family, invasion response regulator UvrY [K07689]
- dpiB (V8L73_15240): two-component system, CitB family, cit operon sensor histidine kinase CitA [K07700; EC 2.7.13.3]
- dpiA (V8L73_15245): two-component system, CitB family, response regulator CitB [K07702]
- glnL (V8L73_00370): two-component system, NtrC family, nitrogen regulation sensor histidine kinase GlnL [K07708; EC 2.7.13.3]
- glnG (V8L73_00365): two-component system, NtrC family, nitrogen regulation response regulator GlnG [K07712]
- glrR (V8L73_04495): two-component system, NtrC family, response regulator GlrR [K07715]
- arcA (V8L73_14220): two-component system, OmpR family, aerobic respiration control protein ArcA [K07773]
- mdtC (V8L73_08945): multidrug efflux pump [K07789]
- dcuB (V8L73_01175): anaerobic C4-dicarboxylate transporter DcuB [K07792]
- fdnI (V8L73_18605): formate dehydrogenase-N, gamma subunit [K08350]
- nrfD (V8L73_10820): tetrathionate reductase subunit C [K08359]
- gltK (V8L73_12030): glutamate/aspartate transport system permease protein [K10002]
- V8L73_12025: amino acid ABC transporter permease [K10003]
- crp (V8L73_01980): CRP/FNR family transcriptional regulator, cyclic AMP receptor protein [K10914]
- dcuS (V8L73_04105): two-component system, CitB family, sensor histidine kinase MalK [K11614; EC 2.7.13.3]
- V8L73_04110: two-component system, CitB family, response regulator MalR [K11615]
- V8L73_15015: C4-dicarboxylate TRAP transporter substrate-binding protein [K11688]
- V8L73_08910: TRAP transporter small permease [K11689]
- V8L73_15010: TRAP transporter small permease [K11689]
- msrQ (V8L73_00845): methionine sulfoxide reductase heme-binding subunit [K17247]
- acrD (V8L73_00500): multidrug efflux pump [K18324]
- mdtD (V8L73_08940): MFS transporter, DHA2 family, multidrug resistance protein [K18326]
- V8L73_08440: protein tyrosine phosphatase [K25307; EC 3.1.3.48]
- V8L73_18485: low molecular weight protein-tyrosine-phosphatase [K25307; EC 3.1.3.48]
- btsR (V8L73_04800): two-component system, LytTR family, low-concentration pyruvate response regulator [K27883]

This pathway is Two-component system - Leminorella grimontii.
KEGG pathway lgb02020
Class: Environmental Information Processing > Signal transduction
